1,4-dihydroxy-2-naphthoate biosynthesis in Sulfobacillus thermosulfidooxidans DSM 9293

Class: Quinol/quinone metabolism. Proteins placed by automatic annotation (unreviewed entries).

Sub-pathway: 1,4-dihydroxy-2-naphthoate from chorismate
Step 2 of 7: 2-succinyl-5-enolpyruvyl-6-hydroxy-3-cyclohexene-1-carboxylic-acid synthase (EC 2.2.1.9). Genes: menD (SAMN00768000_0088, A0A1W1W6N1)
  isochorismate + 2-oxoglutarate + H(+) = 5-enolpyruvoyl-6-hydroxy-2-succinyl-cyclohex-3-ene-1-carboxylate + CO2 [RHEA:25593]
Step 3 of 7: 2-succinyl-6-hydroxy-2,4-cyclohexadiene-1-carboxylate synthase (EC 4.2.99.20). Genes: menH (SAMN00768000_0089, A0A1W1W6F7)
  5-enolpyruvoyl-6-hydroxy-2-succinyl-cyclohex-3-ene-1-carboxylate = (1R,6R)-6-hydroxy-2-succinyl-cyclohexa-2,4-diene-1-carboxylate + pyruvate [RHEA:25597]
Step 5 of 7: o-succinylbenzoate--CoA ligase (EC 6.2.1.26). Genes: menE (SAMN00768000_0091, A0A1W1W665)
  2-succinylbenzoate + ATP + CoA = 2-succinylbenzoyl-CoA + AMP + diphosphate [RHEA:17009]
Step 6 of 7: 1,4-dihydroxy-2-naphthoyl-CoA synthase (EC 4.1.3.36). Genes: menB (SAMN00768000_0090, A0A1W1W693)
  2-succinylbenzoyl-CoA + H(+) = 1,4-dihydroxy-2-naphthoyl-CoA + H2O [RHEA:26562]

Not placed at a step:
Other members. Genes: SAMN00768000_0731 (A0A1W1W947)
